Organism: Setaria viridis
Source: MapMan bin assignment (PLAZA 5.0)

Chalcone synthase activity (5):
- LOC117862884 (chalcone synthase 1)
- LOC117863212 (chalcone synthase 1)
- LOC117862883 (chalcone synthase 1)
- LOC117833598 (chalcone synthase C2)
- LOC117855132 (F-box/kelch-repeat protein At1g23390)

MapMan bin: Secondary metabolism > phenolics > flavonoid biosynthesis > chalcones
Identifier: 9.2.2.2
Parent bin: Secondary metabolism > phenolics > flavonoid biosynthesis
Child terms with annotated genes: Secondary metabolism > phenolics > flavonoid biosynthesis > chalcones > chalcone synthase activity (5)
